# Cobalamin transport and metabolism - Metallosphaera hakonensis JCM 8857 = DSM 7519
KEGG pathway mhk04980
Organism: Metallosphaera hakonensis JCM 8857 = DSM 7519 (Prokaryotes > Archaea > Thermoproteota > Metallosphaera)
The steps and any description are KEGG's general ones. This genome's genes are matched to them by orthology.
Class: Organismal Systems > Digestive system

[Interactions and regulation (reference wiring, genes placed by orthology)]
Key: -> activation, -| inhibition, => induced expression, =| repressed expression, --- binding, -+- dissociation, ..> indirect effect, -/- lost interaction, ... state change.
DFR87_08810 [MMAB]/DFR87_10745 [MMAB] -> Cob(II)alamin (binding/association)
Cobamide coenzyme --- meaB

[Genes]
DFR87_08810: cob(I)yrinic acid a,c-diamide adenosyltransferase [K00798; EC 2.5.1.17]
DFR87_10745: cob(I)yrinic acid a,c-diamide adenosyltransferase [K00798; EC 2.5.1.17]
meaB (DFR87_08205): methylmalonyl Co-A mutase-associated GTPase MeaB [K07588; EC 3.6.5.-]
